A KEGG organism pathway
Organism: Adelges cooleyi (spruce gall adelgid) (Eukaryotes > Animals > Insects > other Insecta)
Genes are placed on KEGG's reference pathway by orthology. The organism may not use every step.

[Interactions and regulation (reference wiring, genes placed by orthology)]
- 126835257 [INHBB] activates tkv/sax.
- tkv/sax activates 126846762 [SMAD1] by phosphorylation.
- tkv/sax binds fra.
- 126834270 [RGMB] binds tkv/sax.
- 126843776 [NBL1] inhibits gbb.
- sog inhibits gbb.
- 126841361 [NOG] inhibits gbb.
- 126844736 [BAMBI] inhibits tkv/sax.
- 126846762 [SMAD1] induces expression of emc.
- 126833651 [ERK]/126844068 [ERK] inhibits 126846762 [SMAD1] and 126839874 [SMAD3].
- MAN1 inhibits 126846762 [SMAD1] and 126839874 [SMAD3].
- 126844736 [BAMBI] inhibits babo.
- babo activates 126839874 [SMAD3] by phosphorylation.
- 126840439 [SMAD6] inhibits 126839874 [SMAD3] and 126846762 [SMAD1].
- 126840439 [SMAD6] binds Smurf.
- Smurf inhibits babo.
- Sara dissociates from 126839874 [SMAD3].
- 126839874 [SMAD3] activates the complex of Dp + 126833025 [E2F4_5] + 126845821 [RBL1].
- The complex of SkpA + Cul1 + 126836636 [RBX1]/126840653 [RBX1] inhibits 126839874 [SMAD3].
- Snoo binds the complex of HDAC1 + Sin3A.
- Fs inhibits 126835257 [INHBB].
- 126835257 [INHBB] activates 126840540 [ACVR2B].
- 126844736 [BAMBI] inhibits sax.
- sax activates 126839874 [SMAD3] by phosphorylation.
- Rho1/126836588 [RHOA] activates 126836519 [ROCK1].
- mts/Pp2A-29B activates 126842793 [RPS6KB] by dephosphorylation.

[Genes]
- SkpA (126838142): S-phase kinase-associated protein 1 [K03094]
- Cul1 (126838809): cullin 1 [K03347]
- Pp2A-29B (126836189): serine/threonine-protein phosphatase 2A regulatory subunit A [K03456]
- 126836636: RING-box protein 1A [K03868; EC 2.3.2.32]
- 126840653: RING-box protein 1A-like [K03868; EC 2.3.2.32]
- 126833651: mitogen-activated protein kinase 1-like [K04371; EC 2.7.11.24]
- 126844068: mitogen-activated protein kinase 1-like [K04371; EC 2.7.11.24]
- mts (126845768): serine/threonine-protein phosphatase 2A catalytic subunit alpha isoform [K04382; EC 3.1.3.16]
- nej (126840264): histone acetyltransferase p300 [K04498; EC 2.3.1.48]
- Rho1 (126835724): ras-like GTP-binding protein Rho1 isoform X1 [K04513]
- 126836588: ras-like GTP-binding protein rhoA [K04513]
- 126836519: rho-associated protein kinase 2 isoform X1 [K04514; EC 2.7.11.39]
- sog (126841820): chordin [K04657]
- 126841361: noggin [K04658]
- Fs (126840963): follistatin-A isoform X1 [K04661]
- babo (126843106): TGF-beta receptor type-1 isoform X1 [K04674; EC 2.7.11.30]
- sax (126836424): activin receptor type-1 [K04675; EC 2.7.11.30]
- 126846762: protein mothers against dpp-like [K04676]
- 126840439: mothers against decapentaplegic homolog 6 [K04677]
- Smurf (126834285): E3 ubiquitin-protein ligase SMURF2 isoform X1 [K04678; EC 2.3.2.26]
- Sara (126845828): MAD, mothers against decapentaplegic interacting protein [K04679]
- 126845821: retinoblastoma-like protein 1 [K04681]
- 126833025: transcription factor E2F4/5 [K04682]
- Dp (126832755): transcription factor Dp-1 [K04683]
- 126842793: ribosomal protein S6 kinase beta-2-like isoform X1 [K04688; EC 2.7.11.1]
- HDAC1 (126840695): histone deacetylase HDAC1 [K06067; EC 3.5.1.98]
- fra (126836364): neogenin [K06766]
- 126834270: RGM domain family member B [K06847]
- 126844736: BMP and activin membrane-bound inhibitor [K10162]
- Sin3A (126841703): paired amphipathic helix protein Sin3a [K11644]
- tkv (126837343): bone morphogenetic protein receptor type-1B [K13578; EC 2.7.11.30]
- 126840540: activin receptor type-2B-like [K13596; EC 2.7.11.30]
- gbb (126844993): bone morphogenetic protein 7 [K16621]
- emc (126842902): DNA-binding protein inhibitor ID, other [K17696]
- MAN1 (126833757): inner nuclear membrane protein Man1 [K19410]
- 126843776: neuroblastoma suppressor of tumorigenicity 1 [K19558]
- 126835257: inhibin beta B chain [K22687]
- 126834496: thrombospondin type-1 domain-containing protein 4 [K23377]
- 126839874: mothers against decapentaplegic homolog 3 [K23605]
- Snoo (126835157): Ski oncogene [K26503]

This pathway is TGF-beta signaling pathway - Adelges cooleyi (spruce gall adelgid).
KEGG pathway acoo04350
Class: Environmental Information Processing > Signal transduction
